7,8-dihydroneopterin triphosphate biosynthesis in Gordonibacter pamelaeae 7-10-1-b

Class: Cofactor biosynthesis. Proteins placed by automatic annotation (unreviewed entries).

Sub-pathway: 7,8-dihydroneopterin triphosphate from GTP
Step 1 of 1: GTP cyclohydrolase I (EC 3.5.4.16). Genes: folE (GPA_27440, D6EAM8)
  GTP + H2O = 7,8-dihydroneopterin 3'-triphosphate + formate + H(+) [RHEA:17473]
